Organism: Stutzerimonas kirkiae. Proteins placed by automatic annotation (unreviewed entries).

Member: acyl phosphate:glycerol-3-phosphate acyltransferase (EC 2.3.1.275). Genes: plsY (DNJ96_15625, A0A4V2KC60)
  an acyl phosphate + sn-glycerol 3-phosphate = a 1-acyl-sn-glycero-3-phosphate + phosphate [RHEA:34075]
Member: phosphate acyltransferase (EC 2.3.1.274). Genes: plsX (DNJ96_07860, A0A4Q9RAY5)
  a fatty acyl-[ACP] + phosphate = an acyl phosphate + holo-[ACP] [RHEA:42292]

Pathway: phospholipid metabolism (lipid metabolism) in Stutzerimonas kirkiae.
